Chorismate biosynthesis in Lentzea guizhouensis

Class: Metabolic intermediate biosynthesis. Proteins placed by automatic annotation (unreviewed entries).

Sub-pathway: chorismate from D-erythrose 4-phosphate and phosphoenolpyruvate
Step 1 of 7: 3-deoxy-7-phosphoheptulonate synthase (EC 2.5.1.54). Genes: BBK82_02130 (A0A1B2HBF0), BBK82_41600 (A0A1B2HUW6), BBK82_47080 (A0A1B2I0Z9)
  D-erythrose 4-phosphate + phosphoenolpyruvate + H2O = 7-phospho-2-dehydro-3-deoxy-D-arabino-heptonate + phosphate [RHEA:14717]
Step 2 of 7: 3-dehydroquinate synthase (EC 4.2.3.4). Genes: aroB (BBK82_45965, A0A1B2HWW6)
  7-phospho-2-dehydro-3-deoxy-D-arabino-heptonate = 3-dehydroquinate + phosphate [RHEA:21968]
Step 3 of 7: 3-dehydroquinate dehydratase (EC 4.2.1.10). Genes: aroQ (BBK82_45960, A0A1B2HWT3)
  3-dehydroquinate = 3-dehydroshikimate + H2O [RHEA:21096]
Step 5 of 7: shikimate kinase (EC 2.7.1.71). Genes: aroK (BBK82_45970, A0A1B2HWW3)
  shikimate + ATP = 3-phosphoshikimate + ADP + H(+) [RHEA:13121]
Step 6 of 7: 3-phosphoshikimate 1-carboxyvinyltransferase (EC 2.5.1.19). Genes: aroA (BBK82_19445, A0A1B2HJL4)
  3-phosphoshikimate + phosphoenolpyruvate = 5-O-(1-carboxyvinyl)-3-phosphoshikimate + phosphate [RHEA:21256]
Step 7 of 7: chorismate synthase (EC 4.2.3.5). Genes: aroC (BBK82_45975, A0A1B2I0R2)
  5-O-(1-carboxyvinyl)-3-phosphoshikimate = chorismate + phosphate [RHEA:21020]
